Isoprenoid biosynthesis in Lacinutrix 5H-3-7-4

Genome GCF_000211855.2 (Bacteroidota); 6 of 18 orthologous groups present.

- GpsA, Glycerol-3-phosphate dehydrogenase (COG0240; EC 1.1.1.94): LACAL_RS04395 (WP_013869500.1, 333 aa)
- HMG1, Hydroxymethylglutaryl-CoA reductase (COG1257; EC 1.1.1.34): LACAL_RS02910 (WP_013869203.1, 432 aa)
- ERG12, Mevalonate kinase (COG1577; EC 2.7.1.36): LACAL_RS02915 (WP_013869204.1, 304 aa), LACAL_RS03340 (WP_013869289.1, 309 aa)
- MVD1, Mevalonate pyrophosphate decarboxylase (COG3407; EC 4.1.1.33): LACAL_RS03345 (WP_013869290.1, 360 aa)
- Idi, Isopentenyldiphosphate isomerase (COG1443; EC 5.3.3.2): LACAL_RS09250 (WP_013870461.1, 179 aa), LACAL_RS13815 (WP_013871377.1, 182 aa)
- IspA, Geranylgeranyl pyrophosphate synthase (COG0142; EC 2.5.1.10): LACAL_RS02270 (WP_013869079.1, 325 aa), LACAL_RS03665 (WP_013869355.1, 324 aa)
Not found in this genome: GlpA (COG0578), DAK1 (COG2376), GldA (COG0371), PksG (COG3425), ERG8 (COG3890), LldD (COG1304), Dxr (COG0743), IspD (COG1211), IspE (COG1947), IspF (COG0245), IspG (COG0821), IspH (COG0761)
